A KEGG organism pathway
Organism: Halothece sp. PCC 7418 (Prokaryotes > Bacteria > Cyanobacteriota > Halothece)
Genes are placed on KEGG's reference pathway by orthology. The organism may not use every step.

## Genes
  PCC7418_2008: allophycocyanin alpha subunit apoprotein [K02092]
  PCC7418_2007: allophycocyanin, beta subunit [K02093]
  PCC7418_2006: CpcD phycobilisome linker domain protein [K02094]
  PCC7418_2577: allophycocyanin alpha-B subunit apoprotein [K02095]
  PCC7418_0181: Phycobilisome linker polypeptide [K02096]
  PCC7418_0955: allophycocyanin, beta subunit [K02097]
  PCC7418_3213: phycocyanin, alpha subunit [K02284]
  PCC7418_3214: phycocyanin, beta subunit [K02285]
  PCC7418_3212: Phycobilisome linker polypeptide [K02286]
  PCC7418_3211: CpcD phycobilisome linker domain protein [K02287]
  PCC7418_2470: PBS lyase HEAT domain protein repeat-containing protein [K02288; EC 4.4.1.32]
  PCC7418_1993: PBS lyase HEAT domain protein repeat-containing protein [K02289; EC 4.4.1.32]
  PCC7418_1041: Phycobilisome linker polypeptide [K02290]

The pathway described above: Photosynthesis - antenna proteins - Halothece sp. PCC 7418
KEGG pathway hao00196
Class: Metabolism > Energy metabolism

The chlorophyll-binding subunits of photosystems I and II are internal antenna light-harvesting proteins of oxygenic photosynthesis. The antenna proteins that exist in phycobilisomes in cyanobacteria and light-harvesting chlorophyll protein complexes in green plants act as peripheral antenna systems, enabling more efficient absorption of light energy.
